One subsystem of EMBL GEMs Streptomyces scabrisporus DSM 41855, a genome-scale metabolic model of Streptomyces scabrisporus DSM 41855: 61 reactions and 2 genes.
The model file names no subsystems; reactions are grouped by the subsystem or pathway that their identifiers have in BiGG, VMH, KEGG or MetaCyc, so a group may be only a fragment of its pathway.

1. 3 hydroxyphenylacetic acid transport via diffusion extracellular to periplasm
   3 Hydroxyphenylacetic acid [extracellular space] <=> 3 Hydroxyphenylacetic acid [periplasm]
   Genes: WP_020554270.1 or WP_026218246.1

2. Adenine transport via diffusion (extracellular to periplasm)
   Adenine [extracellular space] <=> Adenine [periplasm]

3. AMP transport via diffusion (extracellular to periplasm)
   AMP [extracellular space] <=> AMP [periplasm]

4. GlcNAc-anhMurNAc transport via diffusion (extracellular to periplasm)
   N-Acetyl-D-glucosamine(anhydrous)N-Acetylmuramic acid [extracellular space] <=> N-Acetyl-D-glucosamine(anhydrous)N-Acetylmuramic acid [periplasm]

5. Arsenite transport via diffusion (extracellular to periplasm)
   Arsenite [extracellular space] <=> Arsenite [periplasm]

6. L-aspartate transport via diffusion (extracellular to periplasm)
   L-Aspartate [extracellular space] <=> L-Aspartate [periplasm]

7. Butanesulfonate transport via diffusion (extracellular to periplasm)
   Butanesulfonate [extracellular space] <=> Butanesulfonate [periplasm]

8. Calcium (Ca+2) transport via diffusion (extracellular to periplasm), EC 3.6.3.8
   Calcium [extracellular space] <=> Calcium [periplasm]

9. Cadmium (Cd+2) transport via diffusion (extracellular to periplasm)
   Cadmium [extracellular space] <=> Cadmium [periplasm]

10. Choline transport via diffusion (extracellular to periplasm)
   Choline [extracellular space] <=> Choline [periplasm]

11. Cellobiose transport transport via diffusion extracellular to periplasm
   Cellobiose [extracellular space] <=> Cellobiose [periplasm]
   Genes: WP_020554270.1 or WP_026218246.1

12. Cellobiose transport via permease
   Cellobiose [periplasm] => Cellobiose [cytosol]

13. CMP transport via diffusion (extracellular to periplasm)
   CMP [extracellular space] <=> CMP [periplasm]

14. Cobalt (Co+2) transport via diffusion (extracellular to periplasm)
   Co2+ [extracellular space] <=> Co2+ [periplasm]

15. L-cysteine transport via diffusion (extracellular to periplasm)
   L-Cysteine [extracellular space] <=> L-Cysteine [periplasm]

16. D-Alanine transport via diffusion (extracellular to periplasm)
   D-Alanine [extracellular space] <=> D-Alanine [periplasm]

17. DAMP transport via diffusion (extracellular to periplasm)
   DAMP [extracellular space] <=> DAMP [periplasm]

18. D-arabinose transport via diffusion (extracellular to periplasm)
   D Arabinose [extracellular space] <=> D Arabinose [periplasm]
   Genes: WP_020554270.1 or WP_026218246.1

19. Decanoate transport via diffusion (extracellular to periplasm)
   Decanoate (n-C10:0) [extracellular space] <=> Decanoate (n-C10:0) [periplasm]

20. DCMP transport via diffusion (extracellular to periplasm)
   DCMP [extracellular space] <=> DCMP [periplasm]

21. DGMP transport via diffusion (extracellular to periplasm)
   DGMP [extracellular space] <=> DGMP [periplasm]

22. Deoxyguanosine transport via diffusion (extracellular to periplasm)
   Deoxyguanosine [extracellular space] <=> Deoxyguanosine [periplasm]

23. Deoxyribose transport via diffusion extracellular to periplasm
   Deoxyribose [extracellular space] <=> Deoxyribose [periplasm]
   Genes: WP_020554270.1

24. DTMP transport via diffusion (extracellular to periplasm)
   DTMP [extracellular space] <=> DTMP [periplasm]

25. Ethanesulfonate transport via diffusion (extracellular to periplasm)
   Ethanesulfonate [extracellular space] <=> Ethanesulfonate [periplasm]

26. Iron (II) transport via diffusion (extracellular to periplasm)
   Fe2+ [extracellular space] <=> Fe2+ [periplasm]

27. Formamide transport via diffusion extracellular to periplasm
   Formamide [extracellular space] <=> Formamide [periplasm]
   Genes: WP_020554270.1

28. Fumarate transport via diffusion (extracellular to periplasm)
   Fumarate [extracellular space] <=> Fumarate [periplasm]

29. GMP transport via diffusion (extracellular to periplasm)
   GMP [extracellular space] <=> GMP [periplasm]

30. Guanosine transport via diffusion (extracellular to periplasm)
   Guanosine [extracellular space] <=> Guanosine [periplasm]

31. H2O transport via diffusion (extracellular to periplasm)
   H2O [extracellular space] <=> H2O [periplasm]
   Genes: none (spontaneous)

32. Hexanoate transport via diffusion (extracellular to periplasm)
   Hexanoate (n-C6:0) [extracellular space] <=> Hexanoate (n-C6:0) [periplasm]

33. L-isoleucine transport via diffusion (extracellular to periplasm)
   L-Isoleucine [extracellular space] <=> L-Isoleucine [periplasm]

34. IMP transport via diffusion (extracellular to periplasm)
   IMP [extracellular space] <=> IMP [periplasm]

35. Isethionate transport via diffusion (extracellular to periplasm)
   Isethionic acid [extracellular space] <=> Isethionic acid [periplasm]

36. L-leucine transport via diffusion (extracellular to periplasm)
   L-Leucine [extracellular space] <=> L-Leucine [periplasm]

37. D-Malate transport via diffusion (extracellular to periplasm)
   D-Malate [extracellular space] <=> D-Malate [periplasm]

38. Malate transport via diffusion (extracellular to periplasm)
   L-Malate [extracellular space] <=> L-Malate [periplasm]

39. Ammonia transport via diffusion (extracellular to periplasm)
   Ammonium [extracellular space] <=> Ammonium [periplasm]
   Genes: none (spontaneous)

40. Oxaloacetate transport via diffusion extracellular to periplasm, EC 5.3.2.2
   Oxaloacetate [extracellular space] <=> Oxaloacetate [periplasm]
   Genes: WP_020554270.1

41. Octanoate transport via diffusion (extracellular to periplasm)
   Octanoate (n-C8:0) [extracellular space] <=> Octanoate (n-C8:0) [periplasm]

42. Orotate transport via diffusion (extracellular to periplasm)
   Orotate [extracellular space] <=> Orotate [periplasm]

43. L-phenylalanine transport via diffusion (extracellular to periplasm)
   L-Phenylalanine [extracellular space] <=> L-Phenylalanine [periplasm]

44. Propionate transport via diffusion
   Propionate (n-C3:0) [extracellular space] <=> Propionate (n-C3:0) [periplasm]

45. L-Prolinylglycine transport via diffusion (extracellular to periplasm)
   L-Prolinylglycine [extracellular space] <=> L-Prolinylglycine [periplasm]

46. Putrescine transport via diffusion (extracellular to periplasm)
   Putrescine [extracellular space] <=> Putrescine [periplasm]

47. Raffinose transport transport via diffusion extracellular to periplasm
   Raffinose [extracellular space] <=> Raffinose [periplasm]
   Genes: WP_020554270.1 or WP_026218246.1

48. Ribose transport via diffusion (extracellular to periplasm)
   D-Ribose [extracellular space] <=> D-Ribose [periplasm]

49. Salicin transport transport via diffusion extracellular to periplasm
   Salicin [extracellular space] <=> Salicin [periplasm]
   Genes: WP_020554270.1 or WP_026218246.1

50. Shikimate transport via diffusion (extracellular to periplasm)
   Shikimate [extracellular space] <=> Shikimate [periplasm]

51. Spermidine transport via diffusion (extracellular to periplasm)
   Spermidine [extracellular space] <=> Spermidine [periplasm]

52. Succinate transport via diffusion (extracellular to periplasm)
   Succinate [extracellular space] <=> Succinate [periplasm]

53. Sulfoaceate transport via diffusion (extracellular to periplasm)
   Sulfoacetate [extracellular space] <=> Sulfoacetate [periplasm]

54. D-tartrate transport via diffusion (extracellular to periplasm)
   D-tartrate [extracellular space] <=> D-tartrate [periplasm]

55. Thymidine transport via diffusion (extracellular to periplasm)
   Thymidine [extracellular space] <=> Thymidine [periplasm]

56. L-tryptophan transport via diffusion (extracellular to periplasm)
   L-Tryptophan [extracellular space] <=> L-Tryptophan [periplasm]

57. UMP transport via diffusion (extracellular to periplasm)
   UMP [extracellular space] <=> UMP [periplasm]

58. Uracil transport via diffusion (extracellular to periplasm)
   Uracil [extracellular space] <=> Uracil [periplasm]

59. L-valine transport via diffusion (extracellular to periplasm)
   L-Valine [extracellular space] <=> L-Valine [periplasm]

60. XMP transport via diffusion (extracellular to periplasm)
   Xanthosine 5'-phosphate [extracellular space] <=> Xanthosine 5'-phosphate [periplasm]

61. Xanthosine transport via diffusion (extracellular to periplasm)
   Xanthosine [extracellular space] <=> Xanthosine [periplasm]

Genes: WP_020554270.1, WP_026218246.1

Subsystem: Transport, Outer Membrane Porin